AMP biosynthesis via de novo pathway in Flavivirga rizhaonensis

Class: Purine metabolism. Proteins placed by automatic annotation (unreviewed entries).

Sub-pathway: AMP from IMP
Step 1 of 2: adenylosuccinate synthase (EC 6.3.4.4). Genes: purA (EM932_00145, A0A4V3P5B3)
  IMP + L-aspartate + GTP = N(6)-(1,2-dicarboxyethyl)-AMP + GDP + phosphate + 2 H(+) [RHEA:15753]
Step 2 of 2: adenylosuccinate lyase (EC 4.3.2.2). Genes: purB (EM932_09925, A0A4S1DXE3)
  N(6)-(1,2-dicarboxyethyl)-AMP = fumarate + AMP [RHEA:16853]
  (2S)-2-[5-amino-1-(5-phospho-beta-D-ribosyl)imidazole-4-carboxamido]succinate = 5-amino-1-(5-phospho-beta-D-ribosyl)imidazole-4-carboxamide + fumarate [RHEA:23920]
